Chromatin organisation > nucleosome remodeling > SWR1 chromatin remodeling complex > SWR1/NuA4-complexes shared module > recruitment factor component SWC4
Coffea canephora, MapMan bin assignment (PLAZA 5.0)

Identifier: 12.4.4.7.3
Parent bin: Chromatin organisation > nucleosome remodeling > SWR1 chromatin remodeling complex > SWR1/NuA4-complexes shared module

Genes assigned to this bin (1):
- Cc01_g21680
